Organism: Olea europaea
Source: MapMan bin assignment (PLAZA 5.0)

Genes assigned to this bin (4):
Oeu037218.2, Oeu040455.1, Oeu044436.2, Oeu056864.2

MapMan bin: Secondary metabolism > terpenoids > mevalonate pathway > acetyl-CoA C-acyltransferase
Identifier: 9.1.1.1
Parent bin: Secondary metabolism > terpenoids > mevalonate pathway
